Organism: Luteimonas viscosa. Proteins placed by automatic annotation (unreviewed entries).

Sub-pathway: D-ribose 5-phosphate from D-ribulose 5-phosphate (non-oxidative stage)
Step 1 of 1: ribose-5-phosphate isomerase (EC 5.3.1.6). Genes: rpiA (FZO89_07045, A0A5D4XMW8)
  aldehydo-D-ribose 5-phosphate = D-ribulose 5-phosphate [RHEA:14657]

Sub-pathway: D-glyceraldehyde 3-phosphate and beta-D-fructose 6-phosphate from D-ribose 5-phosphate and D-xylulose 5-phosphate (non-oxidative stage)
Step 2 of 3: transaldolase (EC 2.2.1.2). Genes: tal (FZO89_06895, A0A5D4XTA5)
  D-sedoheptulose 7-phosphate + D-glyceraldehyde 3-phosphate = D-erythrose 4-phosphate + beta-D-fructose 6-phosphate [RHEA:17053]

Sub-pathway: D-ribulose 5-phosphate from D-glucose 6-phosphate (oxidative stage)
Step 1 of 3: glucose-6-phosphate dehydrogenase (NADP(+)) (EC 1.1.1.49); glucose-6-phosphate dehydrogenase [NAD(P)(+)] (EC 1.1.1.363). Genes: zwf (FZO89_15715, A0A5D4XG86)
  D-glucose 6-phosphate + NADP(+) = 6-phospho-D-glucono-1,5-lactone + NADPH + H(+) [RHEA:15841]
Step 2 of 3: 6-phosphogluconolactonase (EC 3.1.1.31). Genes: pgl (FZO89_15705, A0A5D4XIG0)
  6-phospho-D-glucono-1,5-lactone + H2O = 6-phospho-D-gluconate + H(+) [RHEA:12556]

Not placed at a step:
Other members. Genes: gnd (FZO89_11535, A0A5D4XQK6)

Pathway: pentose phosphate pathway (carbohydrate degradation) in Luteimonas viscosa.
